Acarbose and validamycin biosynthesis - Clostridium cellulosi
KEGG pathway ccel00525
Organism: Clostridium cellulosi (Prokaryotes > Bacteria > Clostridia > unclassified Oscillospiraceae)
Derived from the reference map by orthology, which does not show that the pathway is active here.
Class: Metabolism > Biosynthesis of other secondary metabolites

Reactions:
* D-Glucose 1-phosphate => dTDP-glucose. dTTP + D-Glucose 1-phosphate <=> Diphosphate + dTDP-glucose (R02328, EC 2.7.7.24). Catalysed by glucose-1-phosphate thymidylyltransferase: rmlA (CCDG5_0550).
* dTDP-glucose => dTDP-4-oxo-6-deoxy-D-glucose. dTDP-glucose <=> dTDP-4-oxo-6-deoxy-D-glucose + H2O (R06513, EC 4.2.1.46). Catalysed by dTDP-glucose 4,6-dehydratase: rfbB (CCDG5_0554).
